Organism: Homo sapiens
Modification: phosphorylation
Evidence: text mining, prediction, high-throughput screens or automatic expansion of pathway diagrams; not curated as such by hand; the effect may be indirect

Proteins and sites reported downstream:
NR3C1: Ser211 [Sparser; PMID 32585168]
PLIN1: Ser81 [Reactome]; Ser277 [Reactome]

Upstream protein: PPP1CA
Protein name: Serine/threonine-protein phosphatase PP1-alpha catalytic subunit